Organism: Bacillus mesophilus. Proteins placed by automatic annotation (unreviewed entries).

Sub-pathway: 2-hydroxy-3-oxobutyl phosphate from D-ribulose 5-phosphate
Step 1 of 1: 3,4-dihydroxy-2-butanone-4-phosphate synthase (EC 4.1.99.12); GTP cyclohydrolase II (EC 3.5.4.25). Genes: ribBA (G4D63_06095, A0A6M0Q4R7)
  D-ribulose 5-phosphate = (2S)-2-hydroxy-3-oxobutyl phosphate + formate + H(+) [RHEA:18457]
  GTP + 4 H2O = 2,5-diamino-6-hydroxy-4-(5-phosphoribosylamino)-pyrimidine + formate + 2 phosphate + 3 H(+) [RHEA:23704]

Sub-pathway: 5-amino-6-(D-ribitylamino)uracil from GTP
Step 2 of 4: diaminohydroxyphosphoribosylaminopyrimidine deaminase (EC 3.5.4.26); 5-amino-6-(5-phosphoribosylamino)uracil reductase (EC 1.1.1.193). Genes: ribD (G4D63_06105, A0A6M0Q512)
  2,5-diamino-6-hydroxy-4-(5-phosphoribosylamino)-pyrimidine + H2O + H(+) = 5-amino-6-(5-phospho-D-ribosylamino)uracil + NH4(+) [RHEA:21868]
  5-amino-6-(5-phospho-D-ribitylamino)uracil + NADP(+) = 5-amino-6-(5-phospho-D-ribosylamino)uracil + NADPH + H(+) [RHEA:17845]

Sub-pathway: riboflavin from 2-hydroxy-3-oxobutyl phosphate and 5-amino-6-(D-ribitylamino)uracil
Step 1 of 2: 6,7-dimethyl-8-ribityllumazine synthase (EC 2.5.1.78). Genes: ribH (G4D63_06090, A0A6M0Q788)
  (2S)-2-hydroxy-3-oxobutyl phosphate + 5-amino-6-(D-ribitylamino)uracil = 6,7-dimethyl-8-(1-D-ribityl)lumazine + phosphate + 2 H2O + H(+) [RHEA:26152]

Pathway: riboflavin biosynthesis (cofactor biosynthesis) in Bacillus mesophilus.
